Organism: Haloplasma contractile SSD-17B. Proteins placed by automatic annotation (unreviewed entries).

Member: phosphatidylglycerol--prolipoprotein diacylglyceryl transferase (EC 2.5.1.145). Genes: lgt (HLPCO_002689, F7PV14), lgt (HLPCO_000568, U2FPG3)
  L-cysteinyl-[prolipoprotein] + a 1,2-diacyl-sn-glycero-3-phospho-(1'-sn-glycerol) = an S-1,2-diacyl-sn-glyceryl-L-cysteinyl-[prolipoprotein] + sn-glycerol 1-phosphate + H(+) [RHEA:56712]

Pathway: lipoprotein biosynthesis (diacylglyceryl transfer) (protein modification) in Haloplasma contractile SSD-17B.
